# Methane metabolism - Thiomicrolovo immobilis
KEGG pathway timm00680
Organism: Thiomicrolovo immobilis (Prokaryotes > Bacteria > Campylobacterota > Thiomicrolovo)
Projected from a reference pathway through KEGG orthologs, so not all of it need apply to this organism.
Only part of this genome's gene assignments is listed here.
Class: Metabolism > Energy metabolism

[Serine biosynthesis, glycerate-3P => serine (module M00020, partly present)]
(1) 3-Phospho-D-glycerate => 3-Phosphonooxypyruvate. 3-Phospho-D-glycerate + NAD+ <=> 3-Phosphonooxypyruvate + NADH + H+ (R01513, EC 1.1.1.95). Catalysed by D-3-phosphoglycerate dehydrogenase / 2-oxoglutarate reductase: serA (WCX72_04575).
(2) 3-Phosphonooxypyruvate => O-Phospho-L-serine. Reaction R04173.
(3) O-Phospho-L-serine => L-Serine. O-Phospho-L-serine + H2O <=> L-Serine + Orthophosphate (R00582, EC 3.1.3.3). Catalysed by phosphoserine phosphatase: serB (WCX72_03090).

[Further reactions]
Glycine => L-Serine. 5,10-Methylenetetrahydrofolate + Glycine + H2O <=> Tetrahydrofolate + L-Serine (R00945, EC 2.1.2.1). Catalysed by glycine hydroxymethyltransferase: WCX72_06780.
2-Phospho-D-glycerate <=> Phosphoenolpyruvate. 2-Phospho-D-glycerate <=> Phosphoenolpyruvate + H2O (R00658, EC 4.2.1.11). Catalysed by enolase 1/2/3: eno (WCX72_00865).
Oxaloacetate => (S)-Malate. (S)-Malate + NAD+ <=> Oxaloacetate + NADH + H+ (R00342, EC 1.1.1.37). Catalysed by malate dehydrogenase: mdh (WCX72_06530).
Acetyl phosphate <=> Acetyl-CoA. Acetyl-CoA + Orthophosphate <=> CoA + Acetyl phosphate (R00230, EC 2.3.1.8). Catalysed by phosphate acetyltransferase: pta (WCX72_00670).
Acetate <=> Acetyl-CoA. ATP + Acetate + CoA <=> AMP + Diphosphate + Acetyl-CoA (R00235, EC 6.2.1.1). Catalysed by acetyl-CoA synthetase: acs (WCX72_09290).
(2R)-O-Phospho-3-sulfolactate => (2R)-3-Sulfolactate. (2R)-O-Phospho-3-sulfolactate + H2O <=> (2R)-3-Sulfolactate + Orthophosphate (R05789, EC 3.1.3.71). Catalysed by 2-phosphosulfolactate phosphatase: WCX72_05580.
(2R)-3-Sulfolactate => 3-Sulfopyruvate. (2R)-3-Sulfolactate + NAD+ <=> 3-Sulfopyruvate + NADH + H+ (R07136, EC 1.1.1.37). Catalysed by malate dehydrogenase: mdh.
Glycerone phosphate <=> D-Fructose 1,6-bisphosphate. D-Fructose 1,6-bisphosphate <=> Glycerone phosphate + D-Glyceraldehyde 3-phosphate (R01068, EC 4.1.2.13). Catalysed by fructose-bisphosphate aldolase, class II: fbaA (WCX72_07175).
L-Serine => 5,10-Methylenetetrahydromethanopterin. L-Serine + 5,6,7,8-Tetrahydromethanopterin <=> 5,10-Methylenetetrahydromethanopterin + Glycine + H2O (R09099, EC 2.1.2.1). Catalysed by glycine hydroxymethyltransferase: WCX72_06780.
2-Phospho-D-glycerate <=> 3-Phospho-D-glycerate (R01518, EC 5.4.2.12). Catalysed by 2,3-bisphosphoglycerate-independent phosphoglycerate mutase: gpmI (WCX72_02160).
